adenosine deoxyribonucleotides de novo biosynthesis

Organism: Rhodobacter sphaeroides 2.4.1
Source: GCF_000012905Cyc 28.1 (computationally predicted pathway/genome database)

Identifier: PWY-7227
Pathway class: Adenosine Deoxyribonucleotide De Novo Biosynthesis
Part of: superpathway of adenosine nucleotides de novo biosynthesis I
Linked pathways: ADP -> adenosine ribonucleotides de novo biosynthesis
Evidence: computational

Steps:
1. ADP + a reduced thioredoxin => dADP + an oxidized thioredoxin + H2O (EC 1.17.4.1; ADPREDUCT-RXN)
   enzyme: ADP reductase, encoded by nrd (RSP_2495); evidence: computational, PMID 15189570
2. dADP + ATP => dATP + ADP (EC 2.7.4.6; DADPKIN-RXN)
   enzyme: nucleoside diphosphate kinase, encoded by ndk (RSP_2894)

Genes (2): nrd, ndk
